Path2Models BMID000000141846: beta-Alanine metabolism
Organism: Coccidioides immitis (strain RS)
13 reactions and 19 genes.
The model assigns no subsystems; reactions are grouped by the KEGG pathway of their KEGG reaction, so a group may be only a fragment of its pathway. Arrows are two-way because the pipeline did not curate directions.

1. 4-aminobutanal:NAD+ 1-oxidoreductase (MNXR337_i), EC 1.2.1.-, 1.2.1.19, 1.2.1.3
   H2O + 4-ammoniobutanal + NAD(+) <=> 2 H(+) + NADH(2-) + 4-aminobutanoate  (intracellular)
   Genes: CIMG_09637 or CIMG_09805

2. 3-Oxopropanoate:NAD+ oxidoreductase (decarboxylating, CoA-acetylating) (MNXR3607_i), EC 1.2.1.-, 1.2.1.18, 1.2.1.27
   CoA + 3-oxopropanoate + NAD(+) <=> NADH(2-) + CO(2) + acetyl-CoA(4-)  (intracellular)
   Genes: CIMG_00614

3. 3-Oxopropanoate:NADP+ oxidoreductase (decarboxylating, CoA-acetylating) (MNXR5704_i), EC 1.2.1.-, 1.2.1.18
   CO(2) + acetyl-CoA(4-) + NADPH <=> CoA + 3-oxopropanoate + NADP(+)  (intracellular)
   Genes: CIMG_00614

4. beta-alanine:2-oxoglutarate aminotransferase (MNXR32735_i), EC 2.6.1.19, 2.6.1.55
   3-oxopropanoate + L-glutamate <=> beta-alanine zwitterion + 2-oxoglutarate  (intracellular)
   Genes: CIMG_05995

5. (R)-Pantoate:beta-alanine ligase (AMP-forming) (MNXR4088_i), EC 6.3.2.1
   H(+) + diphosphate(3-) + AMP + (R)-pantothenate <=> beta-alanine zwitterion + ATP + (R)-pantoate  (intracellular)
   Genes: CIMG_00675

6. L-aspartate 1-carboxy-lyase (beta-alanine-forming) (MNXR855_i), EC 4.1.1.11, 4.1.1.15
   H(+) + L-aspartate(1-) <=> CO(2) + beta-alanine zwitterion  (intracellular)
   Genes: CIMG_02821 or CIMG_03802 or CIMG_10020

7. 3-aminopropanal:NAD+ oxidoreductase (MNXR938_i), EC 1.2.1.-, 1.2.1.19, 1.2.1.3, 1.2.1.5, 1.2.1.8
   H2O + 3-ammoniopropanal + NAD(+) <=> 2 H(+) + NADH(2-) + beta-alanine zwitterion  (intracellular)
   Genes: CIMG_09637 or CIMG_09805 or CIMG_08871

8. L-Alanine:3-oxopropanoate aminotransferase (MNXR738_i), EC 2.6.1.18
   3-oxopropanoate + L-alanine zwitterion <=> beta-alanine zwitterion + pyruvate  (intracellular)
   Genes: CIMG_05995

9. S-adenosylmethioninamine:spermidine 3-aminopropyltransferase (MNXR4895_i), EC 2.5.1.16, 2.5.1.22
   H(+) + 5'-S-methyl-5'-thioadenosine + spermine(4+) <=> spermidine(3+) + S-adenosylmethioninaminium  (intracellular)
   Genes: CIMG_09600

10. Propanoyl-CoA:(acceptor) 2,3-oxidoreductase (MNXR55842_i), EC 1.3.8.7, 1.3.99.3
   H(+) + propionyl-CoA(4-) + FAD <=> H(+) + FADH2 + acryloyl-CoA(4-)  (intracellular)
   Genes: CIMG_02830 or CIMG_06028

11. 3-Hydroxypropionyl-CoA hydro-lyase (MNXR4458_i), EC 4.2.1.116, 4.2.1.17
   H2O + acryloyl-CoA(4-) <=> 3-hydroxypropanoyl-CoA(4-)  (intracellular)
   Genes: CIMG_04332

12. R03158 (MNXR160_i), EC 3.1.2.4
   H(+) + CoA + 3-hydroxypropanoate <=> 3-hydroxypropanoyl-CoA(4-) + H2O  (intracellular)
   Genes: CIMG_09279

13. primary-amine oxidase (MNXR17_i), EC 1.4.3.21, 1.4.3.22, 1.4.3.6
   H2O + propane-1,3-diamine + dioxygen <=> NH4(+) + hydrogen peroxide + 3-ammoniopropanal  (intracellular)
   Genes: CIMG_00216 or CIMG_01680 or CIMG_03782 or CIMG_06108 or CIMG_06868